UDP-N-acetyl-alpha-D-glucosamine biosynthesis in Paenibacillus catalpae

Class: Nucleotide-sugar biosynthesis. Proteins placed by automatic annotation (unreviewed entries).

Sub-pathway: UDP-N-acetyl-alpha-D-glucosamine from N-acetyl-alpha-D-glucosamine 1-phosphate
Step 1 of 1: UDP-N-acetylglucosamine diphosphorylase (EC 2.7.7.23); glucosamine-1-phosphate N-acetyltransferase (EC 2.3.1.157). Genes: glmU (SAMN05216378_5908, A0A1I2HMG4)
  N-acetyl-alpha-D-glucosamine 1-phosphate + UTP + H(+) = UDP-N-acetyl-alpha-D-glucosamine + diphosphate [RHEA:13509]
  alpha-D-glucosamine 1-phosphate + acetyl-CoA = N-acetyl-alpha-D-glucosamine 1-phosphate + CoA + H(+) [RHEA:13725]
